Benzoate degradation in unclassified Clostridiales 4 (metagenomic species pangenome msp_0996)
Subsystem of Gut microbiome atlas model msp_0996, a genome-scale metabolic model of unclassified Clostridiales 4 (metagenomic species pangenome msp_0996). It holds 9 reactions.
The model file names no subsystems; reactions are grouped by the subsystem or pathway that their identifiers have in BiGG, VMH, KEGG or MetaCyc, so a group may be only a fragment of its pathway.

- NADPH + O2 + H+ + 4-Hydroxybenzoate → H2O + NADP + Protocatechuate in the cytosol. 4-hydroxybenzoate,NADH:oxygen oxidoreductase (3-hydroxylating) (EC 1.14.13.2, 1.14.13.33), no gene assigned.
- O2 + Protocatechuate → 2 H+ + 3-Carboxy-cis,cis-muconate in the cytosol. Protocatechuate:oxygen 3,4-oxidoreductase (decyclizing) (EC 1.13.11.3), no gene assigned.
- 4-Carboxymuconolactone ⇌ H+ + 3-Carboxy-cis,cis-muconate in the cytosol. 2-Carboxy-2,5-dihydro-5-oxofuran-2-acetate lyase (decyclizing) (EC 5.5.1.2), no gene assigned.
- NADPH + H+ + Acetoacetyl-CoA → NADP + (S)-3-Hydroxybutyryl-CoA in the cytosol. (S)-3-Hydroxybutanoyl-CoA:NADP+ oxidoreductase (EC 1.1.1.157), no gene assigned.
- H+ + 4-Carboxymuconolactone ⇌ CO2 + 3-oxoadipate-enol-lactone in the cytosol. 4-Carboxymuconolactone carboxy-lyase (EC 4.1.1.44), no gene assigned.
- H2O + 3-oxoadipate-enol-lactone → H+ + 3-Oxoadipate in the cytosol. 4-Carboxymethylbut-3-en-4-olide enol-lactonohydrolase (EC 3.1.1.24), no gene assigned.
- Succinyl-CoA + 3-Oxoadipate ⇌ Succinate + 3-Oxoadipyl-CoA in the cytosol. Succinyl-CoA:3-oxoadipate CoA-transferase (EC 2.8.3.6), no gene assigned.
- NAD + 2-Hydroxy-2-hydropyrone-4,6-dicarboxylate → NADH + H+ + 2-Pyrone-4,6-dicarboxylate in the cytosol. 2-Hydroxy-2-hydropyrone-4,6-dicarboxylate:NAD+ 6-oxidoreductase (EC 1.2.1.45), no gene assigned.
- NADP + 2-Hydroxy-2-hydropyrone-4,6-dicarboxylate ⇌ NADPH + H+ + 2-Pyrone-4,6-dicarboxylate in the cytosol. 2-Hydroxy-2-hydropyrone-4,6-dicarboxylate:NADP+ 6-oxidoreductase (EC 1.2.1.45), no gene assigned.